Vitamin B6 metabolism - Endosymbiont of unidentified scaly snail isolate Monju
KEGG pathway enm00750
Organism: Endosymbiont of unidentified scaly snail isolate Monju (Prokaryotes > Bacteria > other Gammaproteobacteria > unclassified Gammaproteobacteria)
Genes are placed on KEGG's reference pathway by orthology. The organism may not use every step.
Class: Metabolism > Metabolism of cofactors and vitamins

[Pyridoxal phosphate biosynthesis, erythrose-4P => pyridoxal-P (module M00124, partly present)]
(1) D-Erythrose 4-phosphate <=> 4-Phospho-D-erythronate. Reaction R01825. No gene is listed for this step.
(2) 4-Phospho-D-erythronate <=> 2-Oxo-3-hydroxy-4-phosphobutanoate. Reaction R04210. No gene is listed for this step.
(3) 2-Oxo-3-hydroxy-4-phosphobutanoate <=> O-Phospho-4-hydroxy-L-threonine. O-Phospho-4-hydroxy-L-threonine + 2-Oxoglutarate <=> 2-Oxo-3-hydroxy-4-phosphobutanoate + L-Glutamate (R05085, EC 2.6.1.52). Catalysed by phosphoserine aminotransferase: serC (EBS_1049).
(4) O-Phospho-4-hydroxy-L-threonine => 2-Amino-3-oxo-4-phosphonooxybutyrate. O-Phospho-4-hydroxy-L-threonine + NAD+ <=> 2-Amino-3-oxo-4-phosphonooxybutyrate + NADH + H+ (R05681, EC 1.1.1.262). Catalysed by 4-hydroxythreonine-4-phosphate dehydrogenase: pdxA (EBS_0359).
(5) 2-Amino-3-oxo-4-phosphonooxybutyrate => 3-Amino-2-oxopropyl phosphate. 2-Amino-3-oxo-4-phosphonooxybutyrate <=> 3-Amino-2-oxopropyl phosphate + CO2 (R07406, EC 1.1.1.262). Catalysed by 4-hydroxythreonine-4-phosphate dehydrogenase: pdxA.
(6) 3-Amino-2-oxopropyl phosphate => Pyridoxine phosphate. 3-Amino-2-oxopropyl phosphate + 1-Deoxy-D-xylulose 5-phosphate <=> Pyridoxine phosphate + Orthophosphate + 2 H2O (R05838, EC 2.6.99.2). Catalysed by pyridoxine 5-phosphate synthase: pdxJ (EBS_1177).
(7) Pyridoxine phosphate => Pyridoxal phosphate. Pyridoxine phosphate + Oxygen <=> Hydrogen peroxide + Pyridoxal phosphate (R00278, EC 1.4.3.5). Catalysed by pyridoxamine 5'-phosphate oxidase: EBS_1451.

[Further reactions]
O-Phospho-4-hydroxy-L-threonine => 4-Hydroxy-L-threonine. O-Phospho-4-hydroxy-L-threonine + H2O <=> 4-Hydroxy-L-threonine + Orthophosphate (R05086, EC 4.2.3.1). Catalysed by threonine synthase: thrC (EBS_0934).
Pyridoxine <=> Pyridoxal. Pyridoxine + Oxygen <=> Pyridoxal + Hydrogen peroxide (R01711, EC 1.4.3.5). Catalysed by pyridoxamine 5'-phosphate oxidase: EBS_1451.
Pyridoxamine phosphate => Pyridoxal phosphate. Pyridoxamine phosphate + H2O + Oxygen <=> Pyridoxal phosphate + Ammonia + Hydrogen peroxide (R00277, EC 1.4.3.5). Catalysed by pyridoxamine 5'-phosphate oxidase: EBS_1451.
Pyridoxamine <=> Pyridoxal. Pyridoxamine + H2O + Oxygen <=> Pyridoxal + Ammonia + Hydrogen peroxide (R01710, EC 1.4.3.5). Catalysed by pyridoxamine 5'-phosphate oxidase: EBS_1451.
